One subsystem of Haecon_GEMv04 (haecon-GEM), a genome-scale metabolic model of Haemonchus contortus: 3575 reactions and 234 genes (part 14 of 16).

reaction | equation | compartment | EC | gene rule | PMID
Transport of 1-Arachidonoyl-Sn-Glycero-3-Phosphoethanolamine, Vescicular | 1-Arachidonoyl-Sn-Glycero-3-Phosphoethanolamine [extracellular] -> 1-Arachidonoyl-Sn-Glycero-3-Phosphoethanolamine [cytosol] | several | 3.6.3.44, 3.6.3.1 | - | 10856719
Transport of 1-Dihomo-Linolenoylglycerophosphoethanolamine (20:3, Delta 8, 11, 14), Vescicular | 1-Dihomo-Linolenoylglycerophosphoethanolamine (20:3, Delta 8, 11, 14) [extracellular] -> 1-Dihomo-Linolenoylglycerophosphoethanolamine (20:3, Delta 8, 11, 14) [cytosol] | several | 3.6.3.44, 3.6.3.1 | - | 10856719
Transport of 1-Linoleoylglycerophosphoethanolamine (Delta 9, 12), Vescicular | 1-Linoleoylglycerophosphoethanolamine (Delta 9,12) [extracellular] -> 1-Linoleoylglycerophosphoethanolamine (Delta 9,12) [cytosol] | several | 3.6.3.44, 3.6.3.1 | - | 10856719
Transport of 1-Oleoylglycerophosphoethanolamine (Delta 9), Vescicular | 1-Oleoylglycerophosphoethanolamine (Delta 9) [extracellular] -> 1-Oleoylglycerophosphoethanolamine (Delta 9) [cytosol] | several | 3.6.3.1 | - | 10856719
Transport of 1-Palmitoylglycerophosphoethanolamine, Vescicular | 1-Palmitoylglycerophosphoethanolamine [extracellular] -> 1-Palmitoylglycerophosphoethanolamine [cytosol] | several | 3.6.3.1 | - | 10856719
Transport of 1-Stearoylglycerophosphoethanolamine, Vescicular | 1-Stearoylglycerophosphoethanolamine [extracellular] -> 1-Stearoylglycerophosphoethanolamine [cytosol] | several | 3.6.3.1 | - | 10856719
Extracellular Transport of Sphingomyeline, Active Transport | ATP [cytosol] + H2O [cytosol] + SM pool [cytosol] -> ADP [cytosol] + H+ [cytosol] + Pi [cytosol] + SM pool [extracellular] | several | 3.6.3.44 | V3C99_006669 or V3C99_010198 or V3C99_017265 | -
Transport of Sphingomyelin (D18:0/24:1), Active Transport | ATP [cytosol] + H2O [cytosol] + Sm (D18:0/24:1), Sphingomyelin [cytosol] -> ADP [cytosol] + H+ [cytosol] + Pi [cytosol] + Sm (D18:0/24:1), Sphingomyelin [extracellular] | several | 3.6.3.44 | V3C99_006669 or V3C99_010198 or V3C99_017265 | -
Transport of Sphingomyelin (D18:1/14:0), Active Transport | ATP [cytosol] + H2O [cytosol] + Sm (D18:1/14:0), Sphingomyelin [cytosol] -> ADP [cytosol] + H+ [cytosol] + Pi [cytosol] + Sm (D18:1/14:0), Sphingomyelin [extracellular] | several | 3.6.3.44 | V3C99_006669 or V3C99_010198 or V3C99_017265 | -
Transport of Sphingomyelin (D18:1/15:0), Active Transport | ATP [cytosol] + H2O [cytosol] + Sm (D18:1/15:0), Sphingomyelin [cytosol] -> ADP [cytosol] + H+ [cytosol] + Pi [cytosol] + Sm (D18:1/15:0), Sphingomyelin [extracellular] | several | 3.6.3.44 | V3C99_006669 or V3C99_010198 or V3C99_017265 | -
Transport of Sphingomyelin (D18:1/16:0), Active Transport | ATP [cytosol] + H2O [cytosol] + Sm (D18:1/16:0), Sphingomyelin [cytosol] -> ADP [cytosol] + H+ [cytosol] + Pi [cytosol] + Sm (D18:1/16:0), Sphingomyelin [extracellular] | several | 3.6.3.44 | V3C99_006669 or V3C99_010198 or V3C99_017265 | -
Transport of Sphingomyelin (D18:1/16:1), Active Transport | ATP [cytosol] + H2O [cytosol] + Sm (D18:1/16:1), Sphingomyelin [cytosol] -> ADP [cytosol] + H+ [cytosol] + Pi [cytosol] + Sm (D18:1/16:1), Sphingomyelin [extracellular] | several | 3.6.3.44 | V3C99_006669 or V3C99_010198 or V3C99_017265 | -
Transport of Sphingomyelin (D18:1/17:0), Active | ATP [cytosol] + H2O [cytosol] + Sm (D18:1/17:0), Sphingomyelin [cytosol] -> ADP [cytosol] + H+ [cytosol] + Pi [cytosol] + Sm (D18:1/17:0), Sphingomyelin [extracellular] | several | 3.6.3.44 | V3C99_006669 or V3C99_010198 or V3C99_017265 | -
Transport of Sphingomyelin (D18:1/18:0), Active | ATP [cytosol] + H2O [cytosol] + Sm (D18:1/18:0), Sphingomyelin [cytosol] -> ADP [cytosol] + H+ [cytosol] + Pi [cytosol] + Sm (D18:1/18:0), Sphingomyelin [extracellular] | several | 3.6.3.44 | V3C99_006669 or V3C99_010198 or V3C99_017265 | -
Transport of Sphingomyelin (D18:1/18:1), Active | ATP [cytosol] + H2O [cytosol] + Sm (D18:1/18:1), Sphingomyelin [cytosol] -> ADP [cytosol] + H+ [cytosol] + Pi [cytosol] + Sm (D18:1/18:1), Sphingomyelin [extracellular] | several | 3.6.3.44 | V3C99_006669 or V3C99_010198 or V3C99_017265 | -
Transport of Sphingomyelin (D18:1/20:0), Active | ATP [cytosol] + H2O [cytosol] + Sm (D18:1/20:0), Sphingomyelin [cytosol] -> ADP [cytosol] + H+ [cytosol] + Pi [cytosol] + Sm (D18:1/20:0), Sphingomyelin [extracellular] | several | 3.6.3.44 | V3C99_006669 or V3C99_010198 or V3C99_017265 | -
Transport of Sphingomyelin (D18:1/20:1), Active | ATP [cytosol] + H2O [cytosol] + Sm (D18:1/20:1), Sphingomyelin [cytosol] -> ADP [cytosol] + H+ [cytosol] + Pi [cytosol] + Sm (D18:1/20:1), Sphingomyelin [extracellular] | several | 3.6.3.44 | V3C99_006669 or V3C99_010198 or V3C99_017265 | -
Transport of Sphingomyelin (D18:1/21:0), Active | ATP [cytosol] + H2O [cytosol] + Sm (D18:1/21:0), Sphingomyelin [cytosol] -> ADP [cytosol] + H+ [cytosol] + Pi [cytosol] + Sm (D18:1/21:0), Sphingomyelin [extracellular] | several | 3.6.3.44 | V3C99_006669 or V3C99_010198 or V3C99_017265 | -
Transport of Sphingomyelin (D18:1/22:0), Active Transport | ATP [cytosol] + H2O [cytosol] + Sm (D18:1/22:0), Sphingomyelin [cytosol] -> ADP [cytosol] + H+ [cytosol] + Pi [cytosol] + Sm (D18:1/22:0), Sphingomyelin [extracellular] | several | 3.6.3.44 | V3C99_006669 or V3C99_010198 or V3C99_017265 | -
Transport of Sphingomyelin (D18:1/22:1), Active | ATP [cytosol] + H2O [cytosol] + Sm (D18:1/22:1), Sphingomyelin [cytosol] -> ADP [cytosol] + H+ [cytosol] + Pi [cytosol] + Sm (D18:1/22:1), Sphingomyelin [extracellular] | several | 3.6.3.44 | V3C99_006669 or V3C99_010198 or V3C99_017265 | -
Transport of Sphingomyelin (D18:1/23:0), Active | ATP [cytosol] + H2O [cytosol] + Sm (D18:1/23:0), Sphingomyelin [cytosol] -> ADP [cytosol] + H+ [cytosol] + Pi [cytosol] + Sm (D18:1/23:0), Sphingomyelin [extracellular] | several | 3.6.3.44 | V3C99_006669 or V3C99_010198 or V3C99_017265 | -
Transport of Sphingomyelin (D18:0/24:0), Active Transport | ATP [cytosol] + H2O [cytosol] + Sm (D18:0/24:0), Sphingomyelin [cytosol] -> ADP [cytosol] + H+ [cytosol] + Pi [cytosol] + Sm (D18:0/24:0), Sphingomyelin [extracellular] | several | 3.6.3.44 | V3C99_006669 or V3C99_010198 or V3C99_017265 | -
Transport of Sphingomyelin (D18:0/25:0), Active Transport | ATP [cytosol] + H2O [cytosol] + Sm (D18:0/25:0), Sphingomyelin [cytosol] -> ADP [cytosol] + H+ [cytosol] + Pi [cytosol] + Sm (D18:0/25:0), Sphingomyelin [extracellular] | several | 3.6.3.44 | V3C99_006669 or V3C99_010198 or V3C99_017265 | -
Transport of 2-Hydroxy-Isocaproate, Extracellular, Uptake | 2-Hydroxy-Isocaproate [extracellular] <-> 2-Hydroxy-Isocaproate [cytosol] | several | 3.6.3.44 | - | -
Transport of 2-Hydroxy-Glutarate, Extracellular | 2-Hydroxy-Glutarate [cytosol] -> 2-Hydroxy-Glutarate [extracellular] | several | - | - | 16573641
Transport of Glutarate, Extracellular | Glutarate [cytosol] -> Glutarate [extracellular] | several | - | - | -
Transport of 7Z, 10Z-Hexadecadienoic Acid into Extracellular Space | ATP [cytosol] + H2O [cytosol] + 7Z,10Z-Hexadecadienoic Acid [cytosol] -> ADP [cytosol] + H+ [cytosol] + Pi [cytosol] + 7Z,10Z-Hexadecadienoic Acid [extracellular] | several | - | - | 24653705, 9831619, 5555776, 23104810
Transport of 7, 10, 13-Hexadecatrienoic Acid into Extracellular Space | ATP [cytosol] + H2O [cytosol] + (Z,Z,Z)-7,10,13-Hexadecatrienoic Acid [cytosol] -> ADP [cytosol] + H+ [cytosol] + Pi [cytosol] + (Z,Z,Z)-7,10,13-Hexadecatrienoic Acid [extracellular] | several | - | - | 24653705, 9831619, 5555776, 23104810
Transport of Trans-Delta-2-Heptadecanoic Acid, Extracellular | ATP [cytosol] + H2O [cytosol] + Trans-Delta-2-Heptadecanoic Acid [cytosol] -> ADP [cytosol] + H+ [cytosol] + Pi [cytosol] + Trans-Delta-2-Heptadecanoic Acid [extracellular] | several | - | - | 24653705, 9831619, 5555776, 23104810
Transport of Trans, Cis, Cis-2, 11, 14-Eicosatrienoic Acid | ATP [cytosol] + H2O [cytosol] + Trans,Cis,Cis-2,11,14-Eicosatrienoic Acid [cytosol] -> ADP [cytosol] + H+ [cytosol] + Pi [cytosol] + Trans,Cis,Cis-2,11,14-Eicosatrienoic Acid [extracellular] | several | - | - | -
Transport of 5, 8, 11, 14, 17-Eicosapentenoic Acid, Extracellular Space | ATP [cytosol] + H2O [cytosol] + 5,8,11,14,17-Eicosapentenoic Acid [cytosol] -> ADP [cytosol] + H+ [cytosol] + Pi [cytosol] + 5,8,11,14,17-Eicosapentenoic Acid [extracellular] | several | - | - | 24653705, 9831619, 5555776, 23104810
Transport of Androst-4-Ene-3, 17-Dione, Extracellular | 4-androstene-3,17-dione [cytosol] + ATP [cytosol] + H2O [cytosol] -> ADP [cytosol] + H+ [cytosol] + Pi [cytosol] + 4-androstene-3,17-dione [extracellular] | several | - | V3C99_006669 or V3C99_010198 | 15290871
Transport of 5Alpha-Androstane-3Alpha, 17Beta-Diol, Extracellular | 5alpha-androstane-3alpha,17beta-diol [cytosol] + ATP [cytosol] + H2O [cytosol] -> ADP [cytosol] + H+ [cytosol] + Pi [cytosol] + 5alpha-androstane-3alpha,17beta-diol [extracellular] | several | - | V3C99_006669 or V3C99_010198 | 15290871
Transport of 2-Hydroxyestradiol-17Beta, Extracellular | 2-hydroxyestradiol-17beta [cytosol] + ATP [cytosol] + H2O [cytosol] -> ADP [cytosol] + H+ [cytosol] + Pi [cytosol] + 2-hydroxyestradiol-17beta [extracellular] | several | - | V3C99_006669 or V3C99_010198 | 15290871
Transport of 2-Methoxyestrone, Extracellular | 2-methoxyestrone [cytosol] + ATP [cytosol] + H2O [cytosol] -> ADP [cytosol] + H+ [cytosol] + Pi [cytosol] + 2-methoxyestrone [extracellular] | several | - | V3C99_006669 or V3C99_010198 | 15290871
Transport of 2-Methoxyestradiol-17Beta, Extracellular | 2-methoxyestradiol-17beta [cytosol] + ATP [cytosol] + H2O [cytosol] -> ADP [cytosol] + H+ [cytosol] + Pi [cytosol] + 2-methoxyestradiol-17beta [extracellular] | several | - | V3C99_006669 or V3C99_010198 | 15290871
Transport of 21-Hydroxyallopregnanolone, Extracellular | 21-hydroxyallopregnanolone [cytosol] + ATP [cytosol] + H2O [cytosol] -> ADP [cytosol] + H+ [cytosol] + Pi [cytosol] + 21-hydroxyallopregnanolone [extracellular] | several | - | V3C99_006669 or V3C99_010198 | 15290871
Transport of 11-Deoxycortisol, Extracellular | 11-deoxycortisol [cytosol] + ATP [cytosol] + H2O [cytosol] -> ADP [cytosol] + H+ [cytosol] + Pi [cytosol] + 11-deoxycortisol [extracellular] | several | - | V3C99_006669 or V3C99_010198 | 15290871
Transport of 11-Deoxycorticosterone, Extracellular | 11-deoxycorticosterone [cytosol] + ATP [cytosol] + H2O [cytosol] -> ADP [cytosol] + H+ [cytosol] + Pi [cytosol] + 11-deoxycorticosterone [extracellular] | several | - | V3C99_006669 or V3C99_010198 | 15290871
Transport of Pregnenolone, Extracellular | ATP [cytosol] + H2O [cytosol] + pregnenolone [cytosol] -> ADP [cytosol] + H+ [cytosol] + Pi [cytosol] + pregnenolone [extracellular] | several | - | V3C99_006669 or V3C99_010198 | 15290871
Transport of Allopregnanolone, Extracellular | allopregnanolone [cytosol] + ATP [cytosol] + H2O [cytosol] -> ADP [cytosol] + H+ [cytosol] + Pi [cytosol] + allopregnanolone [extracellular] | several | - | V3C99_006669 or V3C99_010198 | 15290871
Transport of 17Alpha-Hydroxyprogesterone, Extracellular | 17alpha-hydroxyprogesterone [cytosol] + ATP [cytosol] + H2O [cytosol] -> ADP [cytosol] + H+ [cytosol] + Pi [cytosol] + 17alpha-hydroxyprogesterone [extracellular] | several | - | V3C99_006669 or V3C99_010198 | 15290871
Transport of 17Alpha-Hydroxypregnenolone, Extracellular | 17alpha-hydroxypregnenolone [cytosol] + ATP [cytosol] + H2O [cytosol] -> ADP [cytosol] + H+ [cytosol] + Pi [cytosol] + 17alpha-hydroxypregnenolone [extracellular] | several | - | V3C99_006669 or V3C99_010198 | 15290871
Transport of 5Alpha-Pregnane-3, 20-Dione, Extracellular | 5alpha-pregnane-3,20-dione [cytosol] + ATP [cytosol] + H2O [cytosol] -> ADP [cytosol] + H+ [cytosol] + Pi [cytosol] + 5alpha-pregnane-3,20-dione [extracellular] | several | - | V3C99_006669 or V3C99_010198 | 15290871
Transport of Pregnenolone Sulfate, Extracellular | ATP [cytosol] + H2O [cytosol] + pregnenolone sulfate [cytosol] -> ADP [cytosol] + H+ [cytosol] + Pi [cytosol] + pregnenolone sulfate [extracellular] | several | - | V3C99_006669 or V3C99_010198 | 15290871
Transport of 17Alpha-Hydroxypregnenolone Sulfate, Extracellular | 17alpha-hydroxypregnenolone sulfate [cytosol] + ATP [cytosol] + H2O [cytosol] -> ADP [cytosol] + H+ [cytosol] + Pi [cytosol] + 17alpha-hydroxypregnenolone sulfate [extracellular] | several | - | V3C99_006669 or V3C99_010198 | 15290871
Transport (ATP-Dependent) into Extracellular Space | 4-hydroxy-2-nonenal [cytosol] + ATP [cytosol] + H2O [cytosol] -> ADP [cytosol] + H+ [cytosol] + Pi [cytosol] + 4-hydroxy-2-nonenal [extracellular] | several | 3.6.3.44 | V3C99_017265 | 17121932
Transport by Monocarboxylate Transporter-2 into Extracellular Space | H+ [extracellular] + 2-oxobutyrate [extracellular] <-> 2-oxobutyrate [cytosol] + H+ [cytosol] | several | - | V3C99_014960 or V3C99_014962 | 9786900, 17502341
MAR05348 | 2-oxobutyrate [cytosol] + H+ [cytosol] -> 2-oxobutyrate [mitochondria] + H+ [mitochondria] | several | - | V3C99_014960 or V3C99_014962 | 12107270, 12739169, 12829793, 17245649, 18375207, 8476015, 8557697, 9786900
MAR05349 | 2-oxobutyrate [mitochondria] + H+ [inner mitochondria] -> 2-oxobutyrate [cytosol] + H+ [mitochondria] | several | - | V3C99_014960 or V3C99_014962 | 17603022, 6240978, 7876265
Transport in via Sodium Symport into Extracellular Space | Na+ [extracellular] + selenomethionine [extracellular] -> Na+ [cytosol] + selenomethionine [cytosol] | several | - | (V3C99_017307 and V3C99_017463) or V3C99_017463 | 2723818
Assumed Passive Diffusion into Extracellular Space | selenomethionine [extracellular] <-> selenomethionine [cytosol] | several | - | - | -
Transport (ATP-Dependent) into Extracellular Space | (18R)-HEPE [cytosol] + ATP [cytosol] + H2O [cytosol] -> ADP [cytosol] + H+ [cytosol] + Pi [cytosol] + (18R)-HEPE [extracellular] | several | 3.6.3.44 | V3C99_017265 | 18353444, 23945567
Transport (ATP-Dependent) into Extracellular Space | 5(S)-HEPE [cytosol] + ATP [cytosol] + H2O [cytosol] -> ADP [cytosol] + H+ [cytosol] + Pi [cytosol] + 5(S)-HEPE [extracellular] | several | - | V3C99_017265 | 18353444, 23945567
Transport (ATP-Dependent) into Extracellular Space | 5,15-DiHETE [cytosol] + ATP [cytosol] + H2O [cytosol] -> ADP [cytosol] + H+ [cytosol] + Pi [cytosol] + 5,15-DiHETE [extracellular] | several | 3.6.3.44 | V3C99_017265 | 18353444, 23945567
Transport (ATP-Dependent) into Extracellular Space | 15-deoxy-prostaglandin J2 [cytosol] + ATP [cytosol] + H2O [cytosol] -> ADP [cytosol] + H+ [cytosol] + Pi [cytosol] + 15-deoxy-prostaglandin J2 [extracellular] | several | - | V3C99_017265 | 12835412, 18353444
Transport (ATP-Dependent) into Extracellular Space | 11-dehydro-thromboxane B2 [cytosol] + ATP [cytosol] + H2O [cytosol] -> ADP [cytosol] + H+ [cytosol] + Pi [cytosol] + 11-dehydro-thromboxane B2 [extracellular] | several | 3.6.3.44 | V3C99_017265 | 12835412, 18353444
Transport by Ent1/Ent2 into Extracellular Space | quinonoid dihydrobiopterin [extracellular] <-> quinonoid dihydrobiopterin [cytosol] | several | - | V3C99_006581 or V3C99_006620 or V3C99_008875 or V3C99_017588 or V3C99_018903 | 20956085
Export Mediated by ATP Binding Cassette (ABC) Transporters | ATP [cytosol] + H2O [cytosol] + sphingosine-1-phosphate [cytosol] -> ADP [cytosol] + H+ [cytosol] + Pi [cytosol] + sphingosine-1-phosphate [extracellular] | several | 3.6.3.44 | V3C99_017265 | -
Transport by ABCa11 into Extracellular Space | 5,10-methylene-THF [cytosol] + ATP [cytosol] + H2O [cytosol] -> ADP [cytosol] + H+ [cytosol] + Pi [cytosol] + 5,10-methylene-THF [extracellular] | several | - | V3C99_006669 or V3C99_010198 or V3C99_017265 or V3C99_019165 | 21568705
Transport of Isobutyrylglycine into Cytosol | isobutyrylglycine [mitochondria] -> isobutyrylglycine [cytosol] | several | - | - | 20836999
Transport of Isobutyrylglycine into Extracellular Space | isobutyrylglycine [cytosol] -> isobutyrylglycine [extracellular] | several | 3.1.2.2 | - | 20836999
Transport of N-Acetyl-L-Cysteine into Cytosol | N-acetyl-L-cysteine [mitochondria] <-> N-acetyl-L-cysteine [cytosol] | several | - | - | -
Transport of N-Acetyl-L-Cysteine into Extracellular Space | N-acetyl-L-cysteine [cytosol] <-> N-acetyl-L-cysteine [extracellular] | several | - | - | -
Transport of Trans-4-Coumarate, Mitochondrial | 4-coumarate [mitochondria] <-> 4-coumarate [cytosol] | several | - | - | -
Transport of 4-Hydroxybenzoate, Extracellular Space | 4-hydroxybenzoate [cytosol] -> 4-hydroxybenzoate [extracellular] | several | - | - | -
Transport of Succinic Semialdehyde, Mitochondrial | succinate semialdehyde [mitochondria] <-> succinate semialdehyde [cytosol] | several | - | - | -
Transport of Succinic Semialdehyde, Extracellular Space | succinate semialdehyde [cytosol] <-> succinate semialdehyde [extracellular] | several | 3.1.2.2 | - | -
Transport of 15(R)-HEPE, Endoplasmatic Reticulum, Active Transport | 15(R)-HEPE [endoplasmic reticulum] + ATP [endoplasmic reticulum] + H2O [endoplasmic reticulum] -> 15(R)-HEPE [cytosol] + ADP [endoplasmic reticulum] + H+ [endoplasmic reticulum] + Pi [endoplasmic reticulum] | several | - | - | 24653705, 9831619, 5555776, 23104810
Transport of 15(R)-HEPE, Extracellular Space, Active Transport | 15(R)-HEPE [cytosol] + ATP [cytosol] + H2O [cytosol] -> ADP [cytosol] + H+ [cytosol] + Pi [cytosol] + 15(R)-HEPE [extracellular] | several | 3.1.2.2 | - | 24653705, 9831619, 5555776, 23104810
Transport of Succinic Semialdehyde, Mitochondrial | ecgonine-methyl ester [endoplasmic reticulum] <-> ecgonine-methyl ester [cytosol] | several | - | - | -
Transport of Succinic Semialdehyde, Extracellular Space | ecgonine-methyl ester [cytosol] <-> ecgonine-methyl ester [extracellular] | several | - | - | -
Transport of 12 Hydroxy Arachidonic Acid, Endoplasmatic Reticulum, Active Transport | 12-hydroxy-arachidonate [endoplasmic reticulum] + ATP [endoplasmic reticulum] + H2O [endoplasmic reticulum] -> ADP [endoplasmic reticulum] + H+ [endoplasmic reticulum] + Pi [endoplasmic reticulum] + 12-hydroxy-arachidonate [cytosol] | several | - | - | 9831619, 5555776, 23104810
Transport of 12 Hydroxy Arachidonic Acid, Extracellular Space, Active Transport | ATP [cytosol] + H2O [cytosol] + 12-hydroxy-arachidonate [cytosol] -> ADP [cytosol] + H+ [cytosol] + Pi [cytosol] + 12-hydroxy-arachidonate [extracellular] | several | - | - | 9831619, 5555776, 23104810
Transport of 18 Hydroxy Arachidonic Acid, Endoplasmatic Reticulum, Active Transport | 18-hydroxy-arachidonate [endoplasmic reticulum] + ATP [endoplasmic reticulum] + H2O [endoplasmic reticulum] -> ADP [endoplasmic reticulum] + H+ [endoplasmic reticulum] + Pi [endoplasmic reticulum] + 18-hydroxy-arachidonate [cytosol] | several | - | - | 9831619, 5555776, 23104810
Transport of 18 Hydroxy Arachidonic Acid, Extracellular Space, Active Transport | ATP [cytosol] + H2O [cytosol] + 18-hydroxy-arachidonate [cytosol] -> ADP [cytosol] + H+ [cytosol] + Pi [cytosol] + 18-hydroxy-arachidonate [extracellular] | several | - | - | 9831619, 5555776, 23104810
Transport of Squalene, Endoplasmatic Reticulum, within Chylomicron | squalene [endoplasmic reticulum] -> squalene [cytosol] | several | - | - | 10998465
Transport of Squalene, Extracellular Space, within Chylomicron | squalene [cytosol] -> squalene [extracellular] | several | - | - | 10998465
Transport of 5-Guanidino-2-Oxopentanoic Acid, Peroxisomal | 5-guanidino-2-oxopentanoate [peroxisome] <-> 5-guanidino-2-oxopentanoate [cytosol] | several | - | - | -
Transport of 5-Guanidino-2-Oxopentanoic Acid, Extracellular | 5-guanidino-2-oxopentanoate [cytosol] <-> 5-guanidino-2-oxopentanoate [extracellular] | several | - | - | -
Transport of 3Beta-Hydroxyandrost-5-En-17-One | ATP [cytosol] + dehydroepiandrosterone [cytosol] + H2O [cytosol] -> ADP [cytosol] + H+ [cytosol] + Pi [cytosol] + dehydroepiandrosterone [extracellular] | several | - | - | 15448171
Transport of 16Alpha-Hydroxydehydroepiandrosterone, Endoplasmatic Reticulum | 16alpha-hydroxydehydroepiandrosterone [endoplasmic reticulum] + ATP [cytosol] + H2O [cytosol] -> ADP [cytosol] + H+ [cytosol] + Pi [cytosol] + 16alpha-hydroxydehydroepiandrosterone [cytosol] | several | - | - | 15290871
Transport of 16Alpha-Hydroxydehydroepiandrosterone, Extracellular | ATP [cytosol] + H2O [cytosol] + 16alpha-hydroxydehydroepiandrosterone [cytosol] -> ADP [cytosol] + H+ [cytosol] + Pi [cytosol] + 16alpha-hydroxydehydroepiandrosterone [extracellular] | several | - | V3C99_006669 or V3C99_010198 | 15290871
Transport of 5Alpha-Androstane-3, 17-Dione, Endoplasmatic Reticulum | 5alpha-androstane-3,17-dione [endoplasmic reticulum] + ATP [cytosol] + H2O [cytosol] -> 5alpha-androstane-3,17-dione [cytosol] + ADP [cytosol] + H+ [cytosol] + Pi [cytosol] | several | - | - | 15290871
Transport of 5Alpha-Androstane-3, 17-Dione, Extracellular | 5alpha-androstane-3,17-dione [cytosol] + ATP [cytosol] + H2O [cytosol] -> ADP [cytosol] + H+ [cytosol] + Pi [cytosol] + 5alpha-androstane-3,17-dione [extracellular] | several | - | V3C99_006669 or V3C99_010198 | 15290871
Transport of Estrone, Extracellular | ATP [cytosol] + estrone [cytosol] + H2O [cytosol] -> ADP [cytosol] + H+ [cytosol] + Pi [cytosol] + estrone [extracellular] | several | - | - | 15290871, 11105986
Transport of 2-Hydroxyestrone, Extracellular | 2-hydroxyestrone [cytosol] + ATP [cytosol] + H2O [cytosol] -> ADP [cytosol] + H+ [cytosol] + Pi [cytosol] + 2-hydroxyestrone [extracellular] | several | - | - | 15290871, 11105986
Transport of Cholesterol-Ester-Palm, Endoplasmatic Reticulum, within Lipoproteins | cholesterol-ester-palm [endoplasmic reticulum] -> cholesterol-ester-palm [cytosol] | several | - | - | 10998465
Transport of Cholesterol-Ester-Palm, Extracellular Space, within Lipoproteins | cholesterol-ester-palm [cytosol] -> cholesterol-ester-palm [extracellular] | several | - | - | 10998465
Transport of (24S)-24-Hydroxycholesterol, Endoplasmatic Reticulum, within Lipoproteins | 24-hydroxycholesterol [endoplasmic reticulum] -> 24-hydroxycholesterol [cytosol] | several | - | - | 10998465
Transport of (24S)-24-Hydroxycholesterol, Extracellular Space, within Lipoproteins | 24-hydroxycholesterol [cytosol] -> 24-hydroxycholesterol [extracellular] | several | - | - | 10998465
Transport of 25-Hydroxycholesterol, Endoplasmatic Reticulum, within Lipoproteins | 25-hydroxycholesterol [endoplasmic reticulum] -> 25-hydroxycholesterol [cytosol] | several | - | - | 10998465
Transport of 25-Hydroxycholesterol, Extracellular Space, within Lipoproteins | 25-hydroxycholesterol [cytosol] -> 25-hydroxycholesterol [extracellular] | several | - | - | 10998465
Transport of Desmosterol, Endoplasmatic Reticulum, within Lipoproteins | desmosterol [endoplasmic reticulum] -> desmosterol [cytosol] | several | - | - | 10998465
Transport of Desmosterol, Extracellular Space, within Lipoproteins | desmosterol [cytosol] -> desmosterol [extracellular] | several | - | - | 10998465
Transport of Cholesterol Sulfate, Extracellular Space, within Lipoproteins | cholesterol-sulfate [cytosol] -> cholesterol-sulfate [extracellular] | several | - | - | 10998465
Transport of 3-Iodo-L-Tyrosine | 3-iodo-L-tyrosine [cytosol] + Na+ [extracellular] <-> Na+ [cytosol] + 3-iodo-L-tyrosine [extracellular] | several | - | - | -
Transport of 3, 5-Diiodo-L-Tyrosine | 3,5-diiodo-L-tyrosine [cytosol] + Na+ [extracellular] <-> Na+ [cytosol] + 3,5-diiodo-L-tyrosine [extracellular] | several | - | - | -
Transport of 13-Cis-Retinoate | 13-cis-retinoate [cytosol] <-> 13-cis-retinoate [extracellular] | several | - | - | -
Transport of 9-Cis-Retinoate | 9-cis-retinoate [cytosol] <-> 9-cis-retinoate [extracellular] | several | - | - | -
2, 5-Dihydroxybenzoate Diffusion, Cytosol | 2,5-dihydroxybenzoate [cytosol] <-> 2,5-dihydroxybenzoate [extracellular] | several | - | - | -
Formyl-N-Acetyl-5-Methoxykynurenamine Diffusion, Cytosol | formyl-N-acetyl-5-methoxykynurenamine [cytosol] <-> formyl-N-acetyl-5-methoxykynurenamine [extracellular] | several | - | - | -
Peroxynitrite Diffusion, Cytosol | peroxynitrite [cytosol] <-> peroxynitrite [extracellular] | several | - | - | 19267456
Transport of HomocysteineThiolactone | homocysteine-thiolactone [cytosol] <-> homocysteine-thiolactone [extracellular] | several | - | - | 22406444
Transport (ATP-Dependent) into Extracellular Space | ATP [cytosol] + gamma-glutamyl-cysteine [cytosol] + H2O [cytosol] -> ADP [cytosol] + H+ [cytosol] + Pi [cytosol] + gamma-glutamyl-cysteine [extracellular] | several | - | - | 12897433
Melatonin Diffusion, Cytosol | melatonin [cytosol] -> melatonin [extracellular] | several | - | - | 15649735
6-Hydroxymelatonin Diffusion, Cytosol | 6-hydroxymelatonin [cytosol] -> 6-hydroxymelatonin [extracellular] | several | - | - | -
Assumed Passive Diffusion into Extracellular Space | picolinic acid [cytosol] <-> picolinic acid [extracellular] | several | - | - | -
Assumed Passive Diffusion into Extracellular Space | uroporphyrin I [cytosol] <-> uroporphyrin I [extracellular] | several | - | - | -
Assumed Passive Diffusion into Extracellular Space | porphobilinogen [cytosol] <-> porphobilinogen [extracellular] | several | - | - | -
Assumed Passive Diffusion into Extracellular Space | propane-1,2-diol [cytosol] <-> propane-1,2-diol [extracellular] | several | - | - | -
Assumed Passive Diffusion into Extracellular Space | S-adenosylmethioninamine [cytosol] <-> S-adenosylmethioninamine [extracellular] | several | - | - | 12031851
Assumed Passive Diffusion into Extracellular Space | L-xylulose [cytosol] <-> L-xylulose [extracellular] | several | - | - | -
Assumed Passive Diffusion into Extracellular Space | D-xylulose [cytosol] <-> D-xylulose [extracellular] | several | - | - | -
Assumed Passive Diffusion into Extracellular Space | D-gluconic acid [cytosol] <-> D-gluconic acid [extracellular] | several | - | - | -
Assumed Passive Diffusion into Extracellular Space | malonic-dialdehyde [cytosol] <-> malonic-dialdehyde [extracellular] | several | - | - | 7132582
Assumed Passive Diffusion into Extracellular Space | Methanethiol [cytosol] <-> Methanethiol [extracellular] | several | - | - | -
Passive Diffusion into Extracellular Space | hexadecenoylcarnitine(9) [cytosol] <-> hexadecenoylcarnitine(9) [extracellular] | several | - | - | 26037250
Assumed Passive Diffusion into Extracellular Space | imidazole-4-acetate [extracellular] <-> imidazole-4-acetate [cytosol] | several | - | - | -
Passive Diffusion into Extracellular Space | sphinganine [extracellular] <-> sphinganine [cytosol] | several | - | - | 16009329, 25133174
MAR08737 | sphinganine [cytosol] <-> sphinganine [endoplasmic reticulum] | several | - | - | -
Sphinganine Intracellular Transport | sphinganine [cytosol] <-> sphinganine [nucleus] | several | - | - | -
Sphinganine Intracellular Transport | sphinganine [cytosol] <-> sphinganine [Golgi apparatus] | several | - | - | -
Assumed Passive Diffusion into Extracellular Space | 2-arachidonoylglycerol [cytosol] <-> 2-arachidonoylglycerol [extracellular] | several | - | - | 16808043, 25817877
Assumed Passive Diffusion into Extracellular Space | calcitriol [cytosol] -> calcitriol [extracellular] | several | - | - | -
Transport (ATP-Dependent) into Extracellular Space | 12,13-hydroxyoctadec-9(z)-enoate [cytosol] + ATP [cytosol] + H2O [cytosol] -> ADP [cytosol] + H+ [cytosol] + Pi [cytosol] + 12,13-hydroxyoctadec-9(z)-enoate [extracellular] | several | - | - | 9831619, 5555776, 23104810
Transport (ATP-Dependent) into Extracellular Space | 9,10-hydroxyoctadec-12(Z)-enoate [cytosol] + ATP [cytosol] + H2O [cytosol] -> ADP [cytosol] + H+ [cytosol] + Pi [cytosol] + 9,10-hydroxyoctadec-12(Z)-enoate [extracellular] | several | - | - | 9831619, 5555776, 23104810
Transport to Extracellular Space | fructose-1,6-bisphosphate [cytosol] <-> fructose-1,6-bisphosphate [extracellular] | several | - | - | -
Transport of Cocaine | cocaine [extracellular] <-> cocaine [cytosol] | several | - | - | -
Transport of Cocaine, Endoplasmic Reticulum | cocaine [cytosol] <-> cocaine [endoplasmic reticulum] | several | - | - | -
Transport of 5-Amino-2-Oxopentanoic Acid, Peroxisome | 5-amino-2-oxopentanoic acid [peroxisome] <-> 5-amino-2-oxopentanoic acid [cytosol] | several | - | - | -
Transport of 5-Amino-2-Oxopentanoic Acid, Extracellular | 5-amino-2-oxopentanoic acid [cytosol] <-> 5-amino-2-oxopentanoic acid [extracellular] | several | - | - | -
Transport of Lanosterol, Endoplasmic Reticulum | lanosterol [endoplasmic reticulum] -> lanosterol [cytosol] | several | - | - | -
Transport of Lanosterol | lanosterol [cytosol] -> lanosterol [extracellular] | several | - | - | 10998465
Transport of Apo B, Extracellular | apoB100 [cytosol] <-> apoB100 [extracellular] | several | - | - | -
Transport of Apo C1, Extracellular | apoC1 [cytosol] <-> apoC1 [extracellular] | several | - | - | -
Transport of Apo C2, Extracellular | apoC2 [cytosol] <-> apoC2 [extracellular] | several | - | - | -
Transport of Apo C3, Extracellular | apoC3 [cytosol] <-> apoC3 [extracellular] | several | - | - | -
Transport of Apo E, Extracellular | apoE [cytosol] <-> apoE [extracellular] | several | - | - | -
Dopamine 4-0-Sulfate Transport (Diffusion) | Dopamine 4-O-Sulphate [cytosol] -> Dopamine 4-O-Sulphate [extracellular] | several | - | - | 23826355
Dopamine 4-O-Glucuronide Transport | ATP [cytosol] + H2O [cytosol] + Dopamine-4-O-Glucuronide [cytosol] -> ADP [cytosol] + H+ [cytosol] + Pi [cytosol] + Dopamine-4-O-Glucuronide [extracellular] | several | 3.6.3.44 | V3C99_017265 | -
Dopamine 3-O-Glucuronide Transport | ATP [cytosol] + H2O [cytosol] + Dopamine-3-O-Glucuronide [cytosol] -> ADP [cytosol] + H+ [cytosol] + Pi [cytosol] + Dopamine-3-O-Glucuronide [extracellular] | several | 3.6.3.44 | V3C99_017265 | 8640791
Transport of 5-S-Glutathionyl-L-Dopa | 5-S-glutathionyl-L-dopa [cytosol] + ATP [cytosol] + H2O [cytosol] -> ADP [cytosol] + H+ [cytosol] + Pi [cytosol] + 5-S-glutathionyl-L-dopa [extracellular] | several | 3.6.3.44 | V3C99_005336 or V3C99_017265 | 9164836
Transport of 5-S-Cysteinyldopa | 5-S-cysteinyldopa [cytosol] <-> 5-S-cysteinyldopa [extracellular] | several | - | - | -
Transport of 4-S-Glutathionyl-5, 6-Dihydroxyindoline | ATP [cytosol] + H2O [cytosol] + 4-S-Glutathionyl-5,6-Dihydroxyindoline [cytosol] -> ADP [cytosol] + H+ [cytosol] + Pi [cytosol] + 4-S-Glutathionyl-5,6-Dihydroxyindoline [extracellular] | several | - | - | -
Transport of 5-S-Cysteinyldopamine | 5-S-Cysteinyldopamine [cytosol] <-> 5-S-Cysteinyldopamine [extracellular] | several | - | - | -
Transport of 5-S-Glutathionyl-Dopamine | 5-S-glutathionyl-dopamine [cytosol] + ATP [cytosol] + H2O [cytosol] -> ADP [cytosol] + H+ [cytosol] + Pi [cytosol] + 5-S-glutathionyl-dopamine [extracellular] | several | 3.6.3.44 | V3C99_005336 or V3C99_017265 | -
Transport of 6, 7-Dihydroxy-1, 2, 3, 4-Tetrahydroisoquinoline | 6,7-dihydroxy-1,2,3,4-tetrahydroisoquinoline [cytosol] <-> 6,7-dihydroxy-1,2,3,4-tetrahydroisoquinoline [extracellular] | several | - | - | 8420138
Transport of 6, 7-Dihydroxy-1, 2, 3, 4-Tetrahydroisoquinoline | 1,2-dehydrosalsolinol [cytosol] <-> 1,2-dehydrosalsolinol [extracellular] | several | - | - | 8420138
Ganglioside Ga1 (Asialo Gm1) Endocytosis | GA1 [extracellular] -> GA1 [lysosome] | several | - | - | -
Ganglioside Gm1A Endocytosis | GM1alpha [extracellular] -> GM1alpha [lysosome] | several | - | - | -
Ganglioside Gm2A Endocytosis | GM2alpha [extracellular] -> GM2alpha [lysosome] | several | - | - | -
Lactosylceramide Endocytosis | Galactosyl Glucosyl Ceramide [extracellular] -> Galactosyl Glucosyl Ceramide [Golgi apparatus] | several | - | - | -
Lactosylceramide Endocytosis | Galactosyl Glucosyl Ceramide [extracellular] -> Galactosyl Glucosyl Ceramide [lysosome] | several | - | - | -
Ganglioside Gd3 Endocytosis | GD3 [extracellular] -> GD3 [Golgi apparatus] | several | - | - | -
Ganglioside Gd3 Endocytosis | GD3 [extracellular] -> GD3 [lysosome] | several | - | - | -
Transport of Gd3, Lysosomal | GD3 [lysosome] -> GD3 [cytosol] | several | - | - | -
Transport of Gd3, Mitochondrial | GD3 [cytosol] -> GD3 [mitochondria] | several | - | - | -
Ganglioside Gm1 Endocytosis | Ganglioside Gm1 [extracellular] -> Ganglioside Gm1 [Golgi apparatus] | several | - | - | -
Ganglioside Gm1 Endocytosis | Ganglioside Gm1 [extracellular] -> Ganglioside Gm1 [lysosome] | several | - | - | -
Ganglioside Gm2 Endocytosis | GM2 [extracellular] -> GM2 [Golgi apparatus] | several | - | - | -
Ganglioside Gm2 Endocytosis | GM2 [extracellular] -> GM2 [lysosome] | several | - | - | -
Ammonia Er Transport, Diffusion | NH4+ [cytosol] <-> NH4+ [endoplasmic reticulum] | several | - | - | -
Omega Hydroxy Testosterone Transport | 19-hydroxytestosterone [cytosol] <-> 19-hydroxytestosterone [endoplasmic reticulum] | several | - | - | -
UDPgalactose Transport (Nuclear) | UDP-galactose [cytosol] -> UDP-galactose [nucleus] | several | - | - | -
UDPgalactose Transport, Endoplasmatic Reticulum | UDP-galactose [cytosol] -> UDP-galactose [endoplasmic reticulum] | several | - | - | -
Fatty Acid Intracellular Transport, Mitochondrial | (9Z,12Z,15Z,18Z)-tetracosatetraenoyl-CoA [cytosol] <-> (9Z,12Z,15Z,18Z)-tetracosatetraenoyl-CoA [mitochondria] | several | - | - | -
Fatty Acid Intracellular Transport, Mitochondrial | (6Z,9Z,12Z,15Z,18Z)-tetracosapentaenoyl-CoA [cytosol] <-> (6Z,9Z,12Z,15Z,18Z)-tetracosapentaenoyl-CoA [mitochondria] | several | - | - | -
Fatty Acid Intracellular Transport, Mitochondrial | (9Z,12Z,15Z,18Z,21Z)-tetracosapentaenoyl-CoA [cytosol] <-> (9Z,12Z,15Z,18Z,21Z)-tetracosapentaenoyl-CoA [mitochondria] | several | - | - | -
Phytoceramide Transport, Golgi Apparatus | Phytoceramide [cytosol] -> Phytoceramide [Golgi apparatus] | several | - | - | -
Phytoceramide Transport, Endoplasmatic Reticulum | Phytoceramide [cytosol] -> Phytoceramide [endoplasmic reticulum] | several | - | - | -
Sphingosine Intracellular Transport | sphingosine [cytosol] <-> sphingosine [nucleus] | several | - | - | -
Sphingosine Intracellular Transport | sphingosine [cytosol] <-> sphingosine [Golgi apparatus] | several | - | - | -
Dihydroceramide Transport, Golgi Apparatus | dihydroceramide pool [cytosol] -> dihydroceramide pool [Golgi apparatus] | several | - | - | -
Dihydroceramide Transport, Endoplasmatic Reticulum | dihydroceramide pool [cytosol] -> dihydroceramide pool [endoplasmic reticulum] | several | - | - | -
Phytosphingosine Transport, from Golgi to Cytosol (Flippase?) | phytosphingosine [Golgi apparatus] -> phytosphingosine [cytosol] | several | - | - | -
Phytosphingosine Transport, from Er to Cytosol (Flippase?) | phytosphingosine [endoplasmic reticulum] -> phytosphingosine [cytosol] | several | - | - | -
Transport of 3, 4-Dihydroxyphenylethanol via Passive Diffusion | 3,4-Dihydroxyphenylethanol [extracellular] <-> 3,4-Dihydroxyphenylethanol [cytosol] | several | - | - | -
Galactocerebroside Intracellular Transport | D-galactosyl-N-acylsphingosine [cytosol] <-> D-galactosyl-N-acylsphingosine [endoplasmic reticulum] | several | - | - | -
Galactocerebroside Intracellular Transport | D-galactosyl-N-acylsphingosine [cytosol] <-> D-galactosyl-N-acylsphingosine [nucleus] | several | - | - | -
Ceramide Transport Protei | ceramide pool [cytosol] <-> ceramide pool [nucleus] | several | - | - | -
Transport of Gd1A | GD1a [Golgi apparatus] -> GD1a [cytosol] | several | - | - | -
Transport of Gd1A | GD1a [cytosol] -> GD1a [nucleus] | several | - | - | -
ADP/ATP Transporter, Golgi | ADP [Golgi apparatus] + ATP [cytosol] -> ADP [cytosol] + ATP [Golgi apparatus] | several | - | - | -
Transport of Gd1B | GD1b [cytosol] <-> GD1b [lysosome] | several | - | - | -
Adenosine 3', 5'-Bisphosphate Lysosome Transport | PAP [lysosome] -> PAP [cytosol] | several | - | - | -
Glucuronidated bile acid excretion (CA-24G) | ATP [cytosol] + H2O [cytosol] + Cholic acid-24glucuronide, CA-24G [cytosol] -> ADP [cytosol] + H+ [cytosol] + Pi [cytosol] + Cholic acid-24glucuronide, CA-24G [extracellular] | several | - | V3C99_017265 | 10529008, 25210150
Glucuronidated Compound Transport (CA-24G) | Cholic acid-24glucuronide, CA-24G [cytosol] <-> Cholic acid-24glucuronide, CA-24G [endoplasmic reticulum] | several | - | - | -
Glucuronidated bile acid excretion (CDCA-24G) | ATP [cytosol] + H2O [cytosol] + Chenodeoxycholic acid-24glucuronide, CDCA-24G [cytosol] -> ADP [cytosol] + H+ [cytosol] + Pi [cytosol] + Chenodeoxycholic acid-24glucuronide, CDCA-24G [extracellular] | several | - | V3C99_006669 or V3C99_010198 or V3C99_017265 | 10529008, 25210150
Glucuronidated Compound Transport (CDCA-24G) | Chenodeoxycholic acid-24glucuronide, CDCA-24G [cytosol] <-> Chenodeoxycholic acid-24glucuronide, CDCA-24G [endoplasmic reticulum] | several | - | - | -
Glucuronidated bile acid excretion (CDCA-3G) | ATP [cytosol] + H2O [cytosol] + Chenodeoxycholic acid-3glucuronide, CDCA-3G [cytosol] -> ADP [cytosol] + H+ [cytosol] + Pi [cytosol] + Chenodeoxycholic acid-3glucuronide, CDCA-3G [extracellular] | several | - | V3C99_006669 or V3C99_010198 or V3C99_017265 | 10529008, 25210150
Glucuronidated Compound Transport (CDCA-3G) | Chenodeoxycholic acid-3glucuronide, CDCA-3G [cytosol] <-> Chenodeoxycholic acid-3glucuronide, CDCA-3G [endoplasmic reticulum] | several | - | - | -
Glucuronidated bile acid excretion (DCA-24g) | ATP [cytosol] + H2O [cytosol] + Deoxycholic acid-24glucuronide, CDA-24G [cytosol] -> ADP [cytosol] + H+ [cytosol] + Pi [cytosol] + Deoxycholic acid-24glucuronide, CDA-24G [extracellular] | several | - | V3C99_006669 or V3C99_010198 or V3C99_017265 | 10529008, 25210150

Subsystem: Transport reactions